Pathway: Lysine biosynthesis - Arthrobacter zhangbolii
KEGG pathway azh00300
Organism: Arthrobacter zhangbolii (Prokaryotes > Bacteria > Actinomycetota > Arthrobacter)
Projected from a reference pathway through KEGG orthologs, so not all of it need apply to this organism.
Only part of this genome's gene assignments is listed here.
Class: Metabolism > Amino acid metabolism

## Lysine biosynthesis, succinyl-DAP pathway, aspartate => lysine (module M00016, complete in this genome)
Step 1: L-Aspartate => 4-Phospho-L-aspartate. ATP + L-Aspartate <=> ADP + 4-Phospho-L-aspartate (R00480, EC 2.7.2.4). Catalysed by aspartate kinase: MUK71_01070.
Step 2: 4-Phospho-L-aspartate => L-Aspartate 4-semialdehyde. L-Aspartate 4-semialdehyde + Orthophosphate + NADP+ <=> 4-Phospho-L-aspartate + NADPH + H+ (R02291, EC 1.2.1.11). Catalysed by aspartate-semialdehyde dehydrogenase: asd (MUK71_12980).
Step 3: L-Aspartate 4-semialdehyde => (2S,4S)-4-Hydroxy-2,3,4,5-tetrahydrodipicolinate. L-Aspartate 4-semialdehyde + Pyruvate <=> (2S,4S)-4-Hydroxy-2,3,4,5-tetrahydrodipicolinate + H2O (R10147, EC 4.3.3.7). Catalysed by 4-hydroxy-tetrahydrodipicolinate synthase: dapA (MUK71_06045).
Step 4: (2S,4S)-4-Hydroxy-2,3,4,5-tetrahydrodipicolinate => 2,3,4,5-Tetrahydrodipicolinate. 2,3,4,5-Tetrahydrodipicolinate + NAD+ + H2O <=> (2S,4S)-4-Hydroxy-2,3,4,5-tetrahydrodipicolinate + NADH + H+ (R04198, EC 1.17.1.8). Catalysed by 4-hydroxy-tetrahydrodipicolinate reductase: dapB (MUK71_06030). Alternatively: 2,3,4,5-Tetrahydrodipicolinate + NADP+ + H2O <=> (2S,4S)-4-Hydroxy-2,3,4,5-tetrahydrodipicolinate + NADPH + H+ (R04199, EC 1.17.1.8). Catalysed by 4-hydroxy-tetrahydrodipicolinate reductase: dapB.
Step 5: 2,3,4,5-Tetrahydrodipicolinate => N-Succinyl-2-L-amino-6-oxoheptanedioate. Succinyl-CoA + 2,3,4,5-Tetrahydrodipicolinate + H2O <=> CoA + N-Succinyl-2-L-amino-6-oxoheptanedioate (R04365, EC 2.3.1.117). Catalysed by 2,3,4,5-tetrahydropyridine-2,6-dicarboxylate N-succinyltransferase: dapD (MUK71_12120).
Step 6: N-Succinyl-2-L-amino-6-oxoheptanedioate <=> N-Succinyl-LL-2,6-diaminoheptanedioate. N-Succinyl-LL-2,6-diaminoheptanedioate + 2-Oxoglutarate <=> N-Succinyl-2-L-amino-6-oxoheptanedioate + L-Glutamate (R04475, EC 2.6.1.17). Catalysed by acetylornithine/N-succinyldiaminopimelate aminotransferase: MUK71_06265; N-succinyldiaminopimelate aminotransferase: MUK71_10490.
Step 7: N-Succinyl-LL-2,6-diaminoheptanedioate => LL-2,6-Diaminoheptanedioate. Reaction R02734.
Step 8: LL-2,6-Diaminoheptanedioate <=> meso-2,6-Diaminoheptanedioate (R02735, EC 5.1.1.7). Catalysed by diaminopimelate epimerase: dapF (MUK71_06120).
Step 9: meso-2,6-Diaminoheptanedioate => L-Lysine. meso-2,6-Diaminoheptanedioate <=> L-Lysine + CO2 (R00451, EC 4.1.1.20). Catalysed by diaminopimelate decarboxylase: lysA (MUK71_11205).

## Further reactions
2-Oxoadipate <=> L-2-Aminoadipate. L-2-Aminoadipate + 2-Oxoglutarate <=> 2-Oxoadipate + L-Glutamate (R01939, EC 2.6.1.39). Catalysed by 2-aminoadipate transaminase: MUK71_15535.

## Modules complete in this genome
Lysine biosynthesis, succinyl-DAP pathway, aspartate => lysine (M00016)
